# Mismatch repair - Exaiptasia diaphana (Aiptasia)
KEGG pathway epa03430
Organism: Exaiptasia diaphana (Aiptasia) (Eukaryotes > Animals > other Eumetazoa > Cnidarians)
Projected from a reference pathway through KEGG orthologs, so not all of it need apply to this organism.
Only part of this genome's gene assignments is listed here.
Class: Genetic Information Processing > Replication and repair

[Genes]
110238272: DNA polymerase delta catalytic subunit [K02327; EC 2.7.7.7]
110248897: DNA polymerase delta subunit 2 [K02328]
110240996: DNA polymerase delta subunit 3 [K03504]
110247088: DNA polymerase delta subunit 4 [K03505]
110243695: proliferating cell nuclear antigen [K04802]
110250877: replication protein A 70 kDa DNA-binding subunit [K07466]
110251448: DNA mismatch repair protein MLH1 [K08734]
110249970: DNA mismatch repair protein MSH2 [K08735]
110251923: DNA mismatch repair protein MSH3 [K08736]
110241459: DNA mismatch repair protein MSH6 [K08737]
110247305: DNA mismatch repair protein MLH3 [K08739]
110234921: replication factor A2 [K10739]
110238307: exonuclease 1 [K10746; EC 3.1.-.-]
110250131: DNA ligase 1 [K10747; EC 6.5.1.1, 6.5.1.6, 6.5.1.7]
110234560: replication factor C subunit 1 [K10754]
110244189: replication factor C subunit 1 [K10754]
110233620: replication factor C subunit 2 [K10755]
110242238: replication factor C subunit 4 [K10755]
110244009: replication factor C subunit 3 [K10756]
110247518: replication factor C subunit 5 [K10756]
